Organism: Methanolobus tindarius DSM 2278. Proteins placed by automatic annotation (unreviewed entries).

Sub-pathway: 2-oxobutanoate from pyruvate
Step 1 of 3: (R)-citramalate synthase (EC 2.3.3.21). Genes: cimA (MettiDRAFT_2577, W9DR04)
  pyruvate + acetyl-CoA + H2O = (3R)-citramalate + CoA + H(+) [RHEA:19045]

Sub-pathway: L-isoleucine from 2-oxobutanoate
Step 1 of 4: acetolactate synthase (EC 2.2.1.6). Genes: MettiDRAFT_2576 (W9DTI1), MettiDRAFT_2575 (W9DZH9)
  2 pyruvate + H(+) = (2S)-2-acetolactate + CO2 [RHEA:25249]
Step 2 of 4: ketol-acid reductoisomerase (NADP(+)) (EC 1.1.1.86); ketol-acid reductoisomerase [NAD(P)(+)] (EC 1.1.1.383); ketol-acid reductoisomerase (NAD(+)) (EC 1.1.1.382). Genes: ilvC (MettiDRAFT_2574, W9E0E6)
  (2R)-2,3-dihydroxy-3-methylbutanoate + NADP(+) = (2S)-2-acetolactate + NADPH + H(+) [RHEA:22068]
  (2R,3R)-2,3-dihydroxy-3-methylpentanoate + NADP(+) = (S)-2-ethyl-2-hydroxy-3-oxobutanoate + NADPH + H(+) [RHEA:13493]
  (2R)-2,3-dihydroxy-3-methylbutanoate + NAD(+) = (2S)-2-acetolactate + NADH + H(+) [RHEA:30627]
Step 3 of 4: dihydroxy-acid dehydratase (EC 4.2.1.9). Genes: ilvD (MettiDRAFT_0421, W9DMU5)
  (2R,3R)-2,3-dihydroxy-3-methylpentanoate = (S)-3-methyl-2-oxopentanoate + H2O [RHEA:27694]
  (2R)-2,3-dihydroxy-3-methylbutanoate = 3-methyl-2-oxobutanoate + H2O [RHEA:24809]
Step 4 of 4: branched-chain-amino-acid transaminase (EC 2.6.1.42). Genes: ilvE (MettiDRAFT_1710, W9DRQ9)
  L-valine + 2-oxoglutarate = 3-methyl-2-oxobutanoate + L-glutamate [RHEA:24813]
  L-isoleucine + 2-oxoglutarate = (S)-3-methyl-2-oxopentanoate + L-glutamate [RHEA:24801]
  L-leucine + 2-oxoglutarate = 4-methyl-2-oxopentanoate + L-glutamate [RHEA:18321]

Pathway: L-isoleucine biosynthesis (amino-acid biosynthesis) in Methanolobus tindarius DSM 2278.
